DTDP-L-rhamnose biosynthesis in Azotobacter chroococcum NCIMB 8003

Class: Carbohydrate biosynthesis. Proteins placed by automatic annotation (unreviewed entries).

Member: dTDP-4-dehydrorhamnose 3,5-epimerase (EC 5.1.3.13). Genes: Achr_26700 (A0A0C4WNH5)
  dTDP-4-dehydro-6-deoxy-alpha-D-glucose = dTDP-4-dehydro-beta-L-rhamnose [RHEA:16969]
Member: dTDP-4-dehydrorhamnose reductase (EC 1.1.1.133). Genes: Achr_34740 (A0A0C4WJS4), Achr_26680 (A0A0C4WNG5)
  dTDP-beta-L-rhamnose + NADP(+) = dTDP-4-dehydro-beta-L-rhamnose + NADPH + H(+) [RHEA:21796]
